EMBL GEMs Actinomadura latina NBRC 106108: Purine and Pyrimidine Biosynthesis
Organism: Actinomadura latina NBRC 106108
20 reactions and 26 genes.
The model file names no subsystems; reactions are grouped by the subsystem or pathway that their identifiers have in BiGG, VMH, KEGG or MetaCyc, so a group may be only a fragment of its pathway.

- L-Aspartate + GTP + IMP → N6-(1,2-Dicarboxyethyl)-AMP + GDP + 2 H+ + Phosphate in the cytosol. Adenylosuccinate synthase (EC 6.3.4.4), encoded by WP_067641047.1 or WP_083946336.1.
- N6-(1,2-Dicarboxyethyl)-AMP ⇌ AMP + Fumarate in the cytosol. Adenylsuccinate lyase (EC 4.3.2.2), encoded by WP_067641038.1.
- (S)-2-[5-Amino-1-(5-phospho-D-ribosyl)imidazole-4-carboxamido]succinate ⇌ 5-Amino-1-(5-Phospho-D-ribosyl)imidazole-4-carboxamide + Fumarate in the cytosol. Adenylosuccinate lyase (EC 4.3.2.2), encoded by WP_067641038.1.
- 10-Formyltetrahydrofolate + 5-Amino-1-(5-Phospho-D-ribosyl)imidazole-4-carboxamide ⇌ 5-Formamido-1-(5-phospho-D-ribosyl)imidazole-4-carboxamide + 5,6,7,8-Tetrahydrofolate in the cytosol. Phosphoribosylaminoimidazolecarboxamide formyltransferase (EC 2.1.2.3), encoded by WP_083945936.1.
- H2O + IMP ⇌ 5-Formamido-1-(5-phospho-D-ribosyl)imidazole-4-carboxamide in the cytosol. IMP cyclohydrolase (EC 3.5.4.10), encoded by WP_083945936.1.
- 10-Formyltetrahydrofolate + N1-(5-Phospho-D-ribosyl)glycinamide ⇌ N2-Formyl-N1-(5-phospho-D-ribosyl)glycinamide + H+ + 5,6,7,8-Tetrahydrofolate in the cytosol. Phosphoribosylglycinamide formyltransferase (EC 2.1.2.2), encoded by WP_067630398.1.
- ATP + N2-Formyl-N1-(5-phospho-D-ribosyl)glycinamide + L-Glutamine + H2O → ADP + 2-(Formamido)-N1-(5-phospho-D-ribosyl)acetamidine + L-Glutamate + H+ + Phosphate in the cytosol. Phosphoribosylformylglycinamidine synthase (EC 6.3.5.3), encoded by WP_067636878.1 and WP_067637119.1.
- ATP + 2-(Formamido)-N1-(5-phospho-D-ribosyl)acetamidine → ADP + 5-amino-1-(5-phospho-D-ribosyl)imidazole + 2 H+ + Phosphate in the cytosol. Phosphoribosylaminoimidazole synthase (EC 6.3.3.1), encoded by WP_067636891.1.
- L-Aspartate + Carbamoyl phosphate → N-Carbamoyl-L-aspartate + H+ + Phosphate in the cytosol. Aspartate carbamoyltransferase (EC 2.1.3.2), encoded by WP_067631364.1.
- (S)-Dihydroorotate + H2O ⇌ N-Carbamoyl-L-aspartate + H+ in the cytosol. Dihydroorotase (EC 3.5.2.3), encoded by WP_067631361.1.
- ATP + L-Glutamine + H2O + UTP → ADP + CTP + L-Glutamate + 2 H+ + Phosphate in the cytosol. CTP synthase (glutamine) (EC 6.3.4.2), encoded by WP_067632377.1 or WP_067634521.1.
- (S)-Dihydroorotate + Ubiquinone-8 → Orotate + Ubiquinol-8 in the cytosol. Dihydoorotic acid dehydrogenase (quinone8), encoded by WP_067636903.1.
- Orotidine 5'-phosphate + Diphosphate ⇌ Orotate + 5-Phospho-alpha-D-ribose 1-diphosphate in the cytosol. Orotate phosphoribosyltransferase (EC 2.4.2.10), encoded by WP_067641064.1.
- L-Glutamine + H2O + 5-Phospho-alpha-D-ribose 1-diphosphate → L-Glutamate + Diphosphate + 5-Phospho-beta-D-ribosylamine in the cytosol. Glutamine phosphoribosyldiphosphate amidotransferase (EC 2.4.2.14), encoded by WP_067631049.1 or WP_067637120.1.
- ATP + Glycine + 5-Phospho-beta-D-ribosylamine ⇌ ADP + N1-(5-Phospho-D-ribosyl)glycinamide + H+ + Phosphate in the cytosol. Phosphoribosylglycinamide synthase (EC 6.3.4.13), encoded by WP_067641040.1.
- (S)-Dihydroorotate + Menaquinone 8 → Menaquinol 8 + Orotate in the cytosol. Dihydroorotic acid (menaquinone-8), encoded by WP_067636903.1 or (WP_067631349.1 and WP_067631352.1).
- H2O + IMP + NAD+ → H+ + NADH + Xanthosine 5'-phosphate in the cytosol. IMP dehydrogenase (EC 1.1.1.205), encoded by WP_067629515.1 or WP_067635527.1 or WP_067637551.1 or WP_067638980.1.
- ATP + L-Glutamine + H2O + Xanthosine 5'-phosphate → AMP + L-Glutamate + GMP + 2 H+ + Diphosphate in the cytosol. GMP synthase (EC 6.3.5.2), encoded by WP_067629541.1.
- H+ + Orotidine 5'-phosphate → CO2 + UMP in the cytosol. Orotidine-5'-phosphate decarboxylase (EC 4.1.1.23), encoded by WP_067631346.1.
- 5-amino-1-(5-phospho-D-ribosyl)imidazole-4-carboxylate + L-Aspartate + ATP → (S)-2-[5-Amino-1-(5-phospho-D-ribosyl)imidazole-4-carboxamido]succinate + ADP + H+ + Phosphate in the cytosol. Phosphoribosylaminoimidazolesuccinocarboxamide synthase (EC 6.3.2.6), encoded by WP_067628752.1.